Organism: Microlunatus phosphovorus NM-1, genome GCF_000270245.1 (Actinomycetota); 20 of 21 orthologous groups of one pathway present.

- RpsA, Ribosomal protein S1 (COG0539): MLP_RS19775 (WP_013864946.1, 488 aa)
- RpsB, Ribosomal protein S2 (COG0052): MLP_RS07305 (WP_013862398.1, 310 aa)
- RpsC, Ribosomal protein S3 (COG0092): MLP_RS05375 (WP_013862001.1, 275 aa)
- RpsD, Ribosomal protein S4 or related protein (COG0522): MLP_RS05695 (WP_013862064.1, 201 aa)
- RpsE, Ribosomal protein S5 (COG0098): MLP_RS05430 (WP_013862012.1, 197 aa)
- RpsF, Ribosomal protein S6 (COG0360): MLP_RS25555 (WP_013866129.1, 96 aa)
- RpsG, Ribosomal protein S7 (COG0049): MLP_RS05295 (WP_013861985.1, 156 aa)
- RpsH, Ribosomal protein S8 (COG0096): MLP_RS05415 (WP_013862009.1, 135 aa)
- RpsI, Ribosomal protein S9 (COG0103): MLP_RS05840 (WP_013862094.1, 171 aa)
- RpsJ, Ribosomal protein S10 (COG0051): MLP_RS05340 (WP_013861994.1, 102 aa)
- RpsK, Ribosomal protein S11 (COG0100): MLP_RS05690 (WP_013862063.1, 134 aa)
- RpsL, Ribosomal protein S12 (COG0048): MLP_RS05290 (WP_013861984.1, 123 aa)
- RpsM, Ribosomal protein S13 (COG0099): MLP_RS05685 (WP_013862062.1, 124 aa)
- RpsN, Ribosomal protein S14 (COG0199): MLP_RS05410 (WP_013862008.1, 61 aa), MLP_RS08810 (WP_013862707.1, 101 aa)
- RpsO, Ribosomal protein S15P/S13E (COG0184): MLP_RS07700 (WP_013862483.1, 89 aa)
- RpsP, Ribosomal protein S16 (COG0228): MLP_RS07965 (WP_013862539.1, 135 aa)
- RpsQ, Ribosomal protein S17 (COG0186): MLP_RS28855 (WP_041791345.1, 90 aa)
- RpsR, Ribosomal protein S18 (COG0238): MLP_RS25545 (WP_013866127.1, 78 aa)
- RpsS, Ribosomal protein S19 (COG0185): MLP_RS05365 (WP_013861999.1, 93 aa)
- RpsT, Ribosomal protein S20 (COG0268): MLP_RS16655 (WP_013864323.1, 87 aa)
Not found in this genome: RpsU (COG0828)

Pathway or system: Ribosome 30S subunit.
